A KEGG organism pathway
Organism: Merops nubicus (carmine bee-eater) (Eukaryotes > Animals > Birds > other Telluraves)
Derived from the reference map by orthology, which does not show that the pathway is active here.

Reaction sequence 1
1. sn-Glycerol 3-phosphate => 1-Acyl-sn-glycerol 3-phosphate. sn-Glycerol 3-phosphate + Acyl-CoA <=> 1-Acyl-sn-glycerol 3-phosphate + CoA (R00851, EC 2.3.1.15). Catalysed by glycerol-3-phosphate O-acyltransferase 1/2: GPAM (103774571); glycerol-3-phosphate O-acyltransferase 3/4: 103768212, GPAT3 (103772282), GPAT4 (103776547).
2. 1-Acyl-sn-glycerol 3-phosphate => Phosphatidate. Phosphatidate + CoA <=> 1-Acyl-sn-glycerol 3-phosphate + Acyl-CoA (R02241, EC 2.3.1.51). Catalysed by lysophosphatidate acyltransferase: 103768196, AGPAT2 (103775746), 103776492; lysophospholipid acyltransferase 1/2: MBOAT1 (103770282), MBOAT2 (103770902); lysophosphatidic acid acyltransferase / lysophosphatidylinositol acyltransferase: AGPAT3 (103773921), AGPAT4 (103777947); lysophosphatidiate acyltransferase: AGPAT5 (103767943).
3. Phosphatidate => 1,2-Diacyl-sn-glycerol. Phosphatidate + H2O <=> 1,2-Diacyl-sn-glycerol + Orthophosphate (R02239, EC 3.1.3.4). Catalysed by phospholipid phosphatase: PLPP2 (103771978), PLPP3 (103779522), PLPP1 (103780924); phosphatidate phosphatase LPIN: LPIN1 (103775858), LPIN2 (103776863), 103781329; diacylglycerol diphosphate phosphatase / phosphatidate phosphatase: PLPP4 (103773025).
4. 1,2-Diacyl-sn-glycerol => Triacylglycerol. Triacylglycerol + CoA <=> 1,2-Diacyl-sn-glycerol + Acyl-CoA (R02251, EC 2.3.1.20). Catalysed by diacylglycerol O-acyltransferase 2: DGAT2 (103774229).

Reaction sequence 2
1. Triacylglycerol => 1,2-Diacyl-sn-glycerol. Triacylglycerol + H2O <=> 1,2-Diacyl-sn-glycerol + Fatty acid (R02250, EC 3.1.1.3). Catalysed by pancreatic triacylglycerol lipase: 103771757; pancreatic lipase-related protein 3: 103771760, 103771761; hepatic triacylglycerol lipase: LIPC (103773043); endothelial lipase: LIPG (103776538).
2. 1,2-Diacyl-sn-glycerol => 1-Acylglycerol. 1,2-Diacyl-sn-glycerol + H2O <=> 1-Acylglycerol + Fatty acid (R02687, EC 3.1.1.3). Catalysed by pancreatic triacylglycerol lipase: 103771757; pancreatic lipase-related protein 3: 103771760, 103771761; hepatic triacylglycerol lipase: LIPC; endothelial lipase: LIPG.
3. 1-Acylglycerol => Glycerol. 1-Acylglycerol + H2O <=> Glycerol + Fatty acid (R01351, EC 3.1.1.23). Catalysed by acylglycerol lipase: MGLL (103771085).

Further reactions
  Glycerol => sn-Glycerol 3-phosphate. ATP + Glycerol <=> ADP + sn-Glycerol 3-phosphate (R00847, EC 2.7.1.30). Catalysed by glycerol kinase: GK (103779353).
  1-Acylglycerol => 1-Acyl-sn-glycerol 3-phosphate. ATP + 1-Acylglycerol <=> ADP + 1-Acyl-sn-glycerol 3-phosphate (R02757, EC 2.7.1.94). Catalysed by acylglycerol kinase: AGK (103772195).
  1-Acylglycerol => 1,2-Diacyl-sn-glycerol. Acyl-CoA + 1-Acylglycerol <=> CoA + 1,2-Diacyl-sn-glycerol (R03755, EC 2.3.1.22). Catalysed by 2-acylglycerol O-acyltransferase 2: MOGAT2 (103780096); 2-acylglycerol O-acyltransferase 1: MOGAT1 (103776177); DGAT1/2-independent enzyme synthesizing storage lipids: TMEM68 (103773935), 103775996.
  1,2-Diacyl-sn-glycerol => Phosphatidate. ATP + 1,2-Diacyl-sn-glycerol <=> ADP + Phosphatidate (R02240, EC 2.7.1.107). Catalysed by diacylglycerol kinase (ATP): 103772633, 103772792, DGKQ (103777046), DGKZ (103777598), DGKE (103779876), DGKD (103779886), DGKK (103782309).
  Digalactosyl-diacylglycerol => 1,2-Diacyl-3-beta-D-galactosyl-sn-glycerol. Digalactosyl-diacylglycerol + H2O <=> 1,2-Diacyl-3-beta-D-galactosyl-sn-glycerol + D-Galactose (R04470, EC 3.2.1.22). Catalysed by alpha-galactosidase: GLA (103770858).
  Triacylglycerol => Fatty acid + 1,2-Diacyl-sn-glycerol. Glycerol + Fatty acid <=> Triacylglycerol (R01350, EC 3.1.1.34). Catalysed by lipoprotein lipase: LPL (103770188).
  1-Acylglycerol => 1,2-Diacyl-sn-glycerol. 2,3-Dehydroacyl-CoA + 1-Acylglycerol <=> CoA + 1,2-Diacyl-sn-glycerol (R03756, EC 2.3.1.22). Catalysed by 2-acylglycerol O-acyltransferase 2: MOGAT2; 2-acylglycerol O-acyltransferase 1: MOGAT1; DGAT1/2-independent enzyme synthesizing storage lipids: TMEM68, 103775996.
  Glycerol <=> D-Glyceraldehyde. Glycerol + NAD+ <=> D-Glyceraldehyde + NADH + H+ (R01036, EC 1.1.1.21). Catalysed by aldehyde reductase: 103769919, 103772082, 103776163.
  D-Glyceraldehyde <=> D-Glycerate. D-Glyceraldehyde + NAD+ + H2O <=> D-Glycerate + NADH + H+ (R01752, EC 1.2.1.3). Catalysed by aldehyde dehydrogenase (NAD+): ALDH2 (103773161); aldehyde dehydrogenase family 9 member A1: ALDH9A1 (103778612); aldehyde dehydrogenase family 7 member A1: ALDH7A1 (103781508).
  D-Glycerate => 2-Phospho-D-glycerate. D-Glycerate + ATP <=> 2-Phospho-D-glycerate + ADP (R08572, EC 2.7.1.165). Catalysed by glycerate 2-kinase: GLYCTK (103777023).
  Glycerol <=> D-Glyceraldehyde. Glycerol + NADP+ <=> D-Glyceraldehyde + NADPH + H+ (R01041, EC 1.1.1.2, 1.1.1.21). Catalysed by alcohol dehydrogenase (NADP+): 103780279; aldehyde reductase: 103769919, 103772082, 103776163.

Name of this pathway: Glycerolipid metabolism - Merops nubicus (carmine bee-eater)
KEGG pathway mnb00561
Class: Metabolism > Lipid metabolism

Modules complete in this genome
  Acylglycerol degradation (M00098)
  Triacylglycerol biosynthesis (M00089)
